Organism: Camptotheca acuminata
Source: CacuminataCyc enzyme list, placed on PMN pathways by enzyme name (computationally predicted pathway/genome database)

Reactions in order:
1. NADPH + H2O => (S)-NADPHX (spontaneous)
   follows step 2
2. ATP + (S)-NADPHX => NADPH + ADP + phosphate + H+ (EC 4.2.1.93)
   enzyme: ATP-dependent NADPH-hydrate dehydratase, encoded by CACGENE16864, CACGENE02842
   follows step 4
3. NADPH + H2O => (R)-NADPHX (spontaneous)
4. (R)-NADPHX => (S)-NADPHX (EC 5.1.99.6)
   enzyme: NADPHX epimerase, encoded by CACGENE07755, CACGENE12675

Genes (4): CACGENE16864, CACGENE02842, CACGENE07755, CACGENE12675

This is the pathway NADPH repair (eukaryotes)

Identifier: PWY-8137
Pathway class: Generation of Precursor Metabolites and Energy
Expected taxonomic range: Eukaryota
References: PMID 21994945

Summary (from the reference record of this pathway):
NADPHX is a hydrated form of NADPH, where the hydroxyl group is attached at position 6 of the nicotinamide moiety. NAD(P)H spontaneously hydrates to both the (6S)- and (6R)- isomers. NADHX and NADPHX are inhibitors of several dehydrogenases [PMID 9851831] and it is thus important to eliminate them. This is achieved in eukaryotes by the combined action of two enzymes: EC 4.2.1.93, converts (S)-NADPHX back to NADPH at the expense of ATP. Since both (S)-NADPHX and (R)-NADPHX are formed, but the dehydratase can only dehydrate the S-form, a second enzyme, EC 5.1.99.6, epimerizes the R form to a 60:40 ratio of S/R forms [PMID 21994945]. In prokaryotes the two activities are catalyzed by a single bifunctional enzyme. The dehydratase activity of the prokaryotic enzyme is ADP-dependent, unlike the ATP-dependent eukaryotic enzyme [PMID 21994945] (see NADPH repair (prokaryotes)).
